Purine nucleoside salvage in Maribacter caenipelagi

Class: Purine metabolism. Proteins placed by automatic annotation (unreviewed entries).

Other members. Genes: DFQ03_3522 (A0A4R7CWB7)
